MapMan bin: Vesicle trafficking > post-Golgi trafficking > vesicle tethering > TRAPP-III-complex-specific components > component TRAPPC12
Species: Lupinus albus
Database: MapMan bin assignment (PLAZA 5.0)
Identifier: 22.3.4.7.3
Parent bin: Vesicle trafficking > post-Golgi trafficking > vesicle tethering > TRAPP-III-complex-specific components

Genes assigned to this bin (1):
- Lalb_Chr11g0075241
